Glycolysis in Bradyrhizobium diazoefficiens USDA 110

Class: Carbohydrate degradation. Proteins placed by automatic annotation (unreviewed entries).

Sub-pathway: D-glyceraldehyde 3-phosphate and glycerone phosphate from D-glucose
Step 2 of 4: glucose-6-phosphate isomerase (EC 5.3.1.9). Genes: tal (blr6758, Q89FE3)
  alpha-D-glucose 6-phosphate = beta-D-fructose 6-phosphate [RHEA:11816]
Step 4 of 4: fructose-bisphosphate aldolase (EC 4.1.2.13). Genes: cbbA (H7C7W4), bll1521 (Q89U96), bll1520 (Q89U97)
  beta-D-fructose 1,6-bisphosphate = D-glyceraldehyde 3-phosphate + dihydroxyacetone phosphate [RHEA:14729]

Sub-pathway: pyruvate from D-glyceraldehyde 3-phosphate
Step 5 of 5: pyruvate kinase (EC 2.7.1.40). Genes: pykA (Q89EE7)
  pyruvate + ATP = phosphoenolpyruvate + ADP + H(+) [RHEA:18157]

Not placed at a step:
Other members. Genes: bll2850 (Q89RC2)
